# Cationic antimicrobial peptide (CAMP) resistance - Leptospira iowaensis
KEGG pathway liow01503
Organism: Leptospira iowaensis (Prokaryotes > Bacteria > Spirochaetota > Leptospira)
The steps and any description are KEGG's general ones. This genome's genes are matched to them by orthology.
Only part of this genome's gene assignments is listed here.
Class: Human Diseases > Drug resistance: antimicrobial

Cationic antimicrobial peptides (CAMPs) play an important role in host defense against microbial infection and are key components of the innate immune response. These are found among all classes of life ranging from prokaryotes to humans. In addition to the natural peptides, thousands of synthetic variants have been produced. CAMPs weaken the integrity of the bacterial inner and outer membranes and subsequently kill bacterial cells. On the other hand, bacteria have developed a number of mechanisms against CAMPs. These resistance mechanisms include decreased affinity to CAMPs by substitution of anionic cell surface constituents with cationic molecules; biosynthesis and crosslinking of cell envelope components; external trapping mechanisms that bind or neutralize the CAMPs by direct secretion of proteins, or the release of CAMPs binding molecules from the host cell surface; membrane efflux pumps; and production of peptidases.

Interactions and regulation (reference wiring, genes placed by orthology)
* Key: -> activation, -| inhibition, => induced expression, =| repressed expression, --- binding, -+- dissociation, ..> indirect effect, -/- lost interaction, ... state change.
* AB3N60_18125 [acrB] --- AB3N60_04780 [tolC]/AB3N60_10295 [tolC]
* lpxA -> KDO2-lipid A

Genes
* lpxA (AB3N60_01735): UDP-N-acetylglucosamine acyltransferase [K00677; EC 2.3.1.129]
* AB3N60_04780: TolC family protein [K12340]
* AB3N60_10295: TolC family protein [K12340]
* AB3N60_18125: efflux RND transporter permease subunit [K18138]
